# RNA biosynthesis > transcriptional regulation > transcription factor (Trihelix)

Organism: Aegilops tauschii
Source: MapMan bin assignment (PLAZA 5.0)

Genes assigned to this bin (15):
- AET4Gv20881800
- AET4Gv20502900
- AET1Gv20544800
- AET2Gv20662300
- AET3Gv20600800
- AET3Gv20649300
- AET6Gv20528800
- AET6Gv20028000
- AET1Gv20943300
- AET1Gv20805700
- AET5Gv20837200
- AET2Gv20869300
- AET2Gv20774300
- AET2Gv20712400
- AET6Gv20625900

Identifier: 15.5.20
Parent bin: RNA biosynthesis > transcriptional regulation
